Pathway: Glutathione metabolism - Methylobacterium nodulans
KEGG pathway mno00480
Organism: Methylobacterium nodulans (Prokaryotes > Bacteria > Alphaproteobacteria > Methylobacterium)
The steps and any description are KEGG's general ones. This genome's genes are matched to them by orthology.
Class: Metabolism > Metabolism of other amino acids

Glutathione biosynthesis, glutamate => glutathione (module M00118, complete in this genome):
1. L-Glutamate => gamma-L-Glutamyl-L-cysteine. ATP + L-Glutamate + L-Cysteine <=> ADP + Orthophosphate + gamma-L-Glutamyl-L-cysteine (R00894, EC 6.3.2.2). Catalysed by glutamate---cysteine ligase: Mnod_7293; glutamate---cysteine ligase / carboxylate-amine ligase: Mnod_0366.
2. gamma-L-Glutamyl-L-cysteine => Glutathione. ATP + gamma-L-Glutamyl-L-cysteine + Glycine <=> ADP + Orthophosphate + Glutathione (R00497, EC 6.3.2.3). Catalysed by glutathione synthase: Mnod_0722.

Further reactions:
  5-Oxoproline => L-Glutamate. ATP + 5-Oxoproline + 2 H2O <=> ADP + Orthophosphate + L-Glutamate (R00251, EC 3.5.2.9). Catalysed by 5-oxoprolinase (ATP-hydrolysing) subunit A: Mnod_0902, Mnod_1103, Mnod_5650; 5-oxoprolinase (ATP-hydrolysing) subunit B: Mnod_0899; 5-oxoprolinase (ATP-hydrolysing) subunit C: Mnod_0900, Mnod_1105.
  NADPH + Glutathione disulfide => NADP+ + Glutathione. 2 Glutathione + NADP+ <=> Glutathione disulfide + NADPH + H+ (R00115, EC 1.8.1.7). Catalysed by glutathione reductase (NADPH): Mnod_4666.
  Glutathione => Glutathione disulfide. Hydrogen peroxide + 2 Glutathione <=> Glutathione disulfide + 2 H2O (R00274, EC 1.11.1.9). Catalysed by glutathione peroxidase: Mnod_1782, Mnod_5332.
  Glutathione => Cys-Gly + L-Glutamate. Glutathione + H2O <=> Cys-Gly + L-Glutamate (R00494, EC 3.4.19.13). Catalysed by gamma-glutamyltranspeptidase / glutathione hydrolase: Mnod_3710, Mnod_4485.
  Cys-Gly => Glycine + L-Cysteine. Cys-Gly + H2O <=> L-Cysteine + Glycine (R00899, EC 3.4.11.1, 3.4.11.2). Catalysed by leucyl aminopeptidase: Mnod_5835, Mnod_6782; aminopeptidase N: Mnod_5475.
  Glutathione + L-Amino acid => (5-L-Glutamyl)-L-amino acid + Cys-Gly. Glutathione + L-Amino acid <=> Cys-Gly + (5-L-Glutamyl)-L-amino acid (R01262, EC 2.3.2.2). Catalysed by gamma-glutamyltranspeptidase / glutathione hydrolase: Mnod_3710, Mnod_4485.
  RX + Glutathione => R-S-Glutathione. RX + Glutathione <=> Halide + R-S-Glutathione (R03522, EC 2.5.1.18). Catalysed by glutathione S-transferase: Mnod_2859, Mnod_5423, Mnod_6723, Mnod_1171, Mnod_8513, Mnod_8292, Mnod_3641, Mnod_1488, Mnod_1887, Mnod_1699, Mnod_5366, Mnod_4821, Mnod_4324.
  R-S-Glutathione => R-S-Cysteinylglycine + L-Glutamate. R-S-Glutathione + H2O <=> R-S-Cysteinylglycine + L-Glutamate (R03916, EC 2.3.2.2). Catalysed by gamma-glutamyltranspeptidase / glutathione hydrolase: Mnod_3710, Mnod_4485.
  R-S-Cysteinylglycine => S-Substituted L-cysteine + Glycine. R-S-Cysteinylglycine + H2O <=> S-Substituted L-cysteine + Glycine (R04951, EC 3.4.11.1, 3.4.11.2). Catalysed by leucyl aminopeptidase: Mnod_5835, Mnod_6782; aminopeptidase N: Mnod_5475.
  Glutathione <=> Cys-Gly + 5-Oxoproline (R11861, EC 4.3.2.7). Catalysed by glutathione-specific gamma-glutamylcyclotransferase: Mnod_6012, Mnod_4445.
  Glutathione => Glutathione disulfide. 2 Glutathione + ROOH <=> Glutathione disulfide + H2O + ROH (R12578, EC 1.11.1.27). Catalysed by glutaredoxin/glutathione-dependent peroxiredoxin: Mnod_6935.
  NADP+ => NADPH. Isocitrate + NADP+ <=> 2-Oxoglutarate + CO2 + NADPH + H+ (R00267, EC 1.1.1.42). Catalysed by isocitrate dehydrogenase: Mnod_4814.
  NADP+ => NADPH. 6-Phospho-D-gluconate + NADP+ <=> D-Ribulose 5-phosphate + CO2 + NADPH + H+ (R01528, EC 1.1.1.44). Catalysed by 6-phosphogluconate dehydrogenase: Mnod_7446.
  NADP+ => NADPH. beta-D-Glucose 6-phosphate + NADP+ <=> D-Glucono-1,5-lactone 6-phosphate + NADPH + H+ (R02736, EC 1.1.1.363, 1.1.1.49). Catalysed by glucose-6-phosphate 1-dehydrogenase: Mnod_1704, Mnod_7447.
  L-Ornithine => Putrescine. L-Ornithine <=> Putrescine + CO2 (R00670, EC 4.1.1.17). Catalysed by ornithine decarboxylase: Mnod_1649, Mnod_0286.

Modules complete in this genome:
  Glutathione biosynthesis, glutamate => glutathione (M00118)
